Target: Srsf6
Organism: Mus musculus (translated from human by orthology)
Evidence: text mining, prediction, high-throughput screens or automatic expansion of pathway diagrams; not curated as such by hand
Identifier: Q3TWW8
Protein name: Serine/arginine-rich splicing factor 6

Text-mined or predicted regulation:
1. Cdk2 (Cyclin-dependent kinase 2) acts on Srsf6 [NetworKIN; PMID 17570479]
2. E2f4 (Transcription factor E2F4) regulates transcription of Srsf6 [HTRIdb, PAZAR, DoRothEA confidence D; PMID 17531812]
3. Transcription factors without a cited paper, each regulates transcription of Srsf6: Egr1, Ets1, Fos, Foxa1, Mitf, Stat1 [PAZAR, DoRothEA confidence D]; Gtf2b, Maff, Mafk, Myc, Rad21, Tbp [ENCODE-proximal]; Zhx2 [ReMap, DoRothEA confidence D]
4. Phosphorylation at Ser259 by Clk1 [PhosphoNetworks]
5. Phosphorylation at Ser261 by Clk1 [PhosphoNetworks]
6. Phosphorylation at Ser263 by Clk1 [PhosphoNetworks]
7. Phosphorylation at Ser265 by Clk1 [PhosphoNetworks]
8. Phosphorylation at Ser295 by Clk1 [PhosphoNetworks]
9. Phosphorylation at Ser297 by Clk1 [PhosphoNetworks]
10. Phosphorylation at Ser299 by Clk1 [PhosphoNetworks]
11. Phosphorylation at Ser301 by Clk1 [PhosphoNetworks]
12. Phosphorylation at Ser303 by Clk1 [PhosphoNetworks]
13. Phosphorylation at Ser316 by Cdk2 [KEA; PMID 17570479]; Clk1 [PhosphoNetworks]
14. Phosphorylation at Ser323 by Clk1 [PhosphoNetworks]
15. Phosphorylation at Ser325 by Clk1 [PhosphoNetworks]